# PTN
Organism: Pan troglodytes

Receptors in cell-cell communication lists:
1. ALK: listed by ConnectomeDB2025; inferred from the human pair; PMID 11278720
2. ITGAM: listed by ConnectomeDB2025; inferred from the human pair; PMID 28939773
3. ITGAV: listed by ConnectomeDB2025; inferred from the human pair; PMID 19141530
4. ITGB2: listed by ConnectomeDB2025; inferred from the human pair; PMID 28939773
5. ITGB3: listed by ConnectomeDB2025; inferred from the human pair; PMID 19141530
6. KDR: listed by ConnectomeDB2025; inferred from the human pair; PMID 32681389
7. MFRP: listed by ConnectomeDB2025; inferred from the human pair; PMID 36178190
8. NRP1: listed by ConnectomeDB2025; inferred from the human pair; PMID 26408254
9. PTPRB: listed by ConnectomeDB2025; inferred from the human pair; PMID 9660874
10. PTPRZ1: listed by ConnectomeDB2025; inferred from the human pair; PMID 10212223, 10706604, 16814777
11. RNF167: listed by ConnectomeDB2025; inferred from the human pair; PMID 36178190
12. ROR1: listed by ConnectomeDB2025; inferred from the human pair; PMID 36178190
13. SDC1: listed by ConnectomeDB2025; inferred from the human pair; PMID 15226297
14. SDC2: listed by ConnectomeDB2025; inferred from the human pair; PMID 39285301
15. SDC3: listed by ConnectomeDB2025; inferred from the human pair; PMID 8175719
16. SDC4: listed by ConnectomeDB2025; inferred from the human pair; PMID 15226297